Coenzyme metabolism > iron-sulfur cluster assembly machinery > mitochondrial ISC system > assembly phase > assembly factor (ISD11)
Prasinoderma coloniale, MapMan bin assignment (PLAZA 5.0)

Identifier: 7.11.2.1.4
Parent bin: Coenzyme metabolism > iron-sulfur cluster assembly machinery > mitochondrial ISC system > assembly phase

Genes assigned to this bin (1):
- PRCOL_00002203
